Entner-Doudoroff pathway in Shimia marina

Class: Carbohydrate metabolism. Proteins placed by automatic annotation (unreviewed entries).

Member: phosphogluconate dehydratase (EC 4.2.1.12). Genes: edd (SHM7688_03607, A0A0P1EU20)
  6-phospho-D-gluconate = 2-dehydro-3-deoxy-6-phospho-D-gluconate + H2O [RHEA:17277]
